L-arginine biosynthesis in Cordyceps javanica

Class: Amino-acid biosynthesis. Proteins placed by automatic annotation (unreviewed entries).

Sub-pathway: L-arginine from L-ornithine and carbamoyl phosphate
Step 3 of 3: argininosuccinate lyase (EC 4.3.2.1). Genes: IF1G_09049 (A0A545USV0)
  2-(N(omega)-L-arginino)succinate = fumarate + L-arginine [RHEA:24020]

Sub-pathway: N(2)-acetyl-L-ornithine from L-glutamate
Step 1 of 4: amino-acid N-acetyltransferase (EC 2.3.1.1). Genes: IF1G_05220 (A0A545W1Q2)
  L-glutamate + acetyl-CoA = N-acetyl-L-glutamate + CoA + H(+) [RHEA:24292]
Step 1 of 4: amino-acid N-acetyltransferase (EC 2.3.1.1); glutamate N-acetyltransferase (EC 2.3.1.35). Genes: IF1G_08103 (A0A545UVN3)
  L-glutamate + acetyl-CoA = N-acetyl-L-glutamate + CoA + H(+) [RHEA:24292]
  N(2)-acetyl-L-ornithine + L-glutamate = N-acetyl-L-glutamate + L-ornithine [RHEA:15349]
Step 2 of 4: acetylglutamate kinase (EC 2.7.2.8). Genes: IF1G_09162 (A0A545VQY1)
  N-acetyl-L-glutamate + ATP = N-acetyl-L-glutamyl 5-phosphate + ADP [RHEA:14629]

Not placed at a step:
Other members. Genes: IF1G_03281 (A0A545V753), IF1G_09722 (A0A545VPC5), IF1G_04404 (A0A545W3E0)
